Organism: Lotus japonicus
Source: MapMan bin assignment (PLAZA 5.0)

Genes assigned to this bin (1):
- Lj3g0012868

MapMan bin: Polyamine metabolism > cadaverine biosynthesis > lysine decarboxylase
Identifier: 8.3.1
Parent bin: Polyamine metabolism > cadaverine biosynthesis
